Bacteroides fragilis 638R
=========================

Carbohydrate-active enzymes of this genome, by CAZy family (locus or protein name [GenBank protein]).
Taxonomy ID: 862962
Lineage: cellular organisms; Bacteria; Pseudomonadati; FCB group; Bacteroidota/Chlorobiota group; Bacteroidota; Bacteroidia; Bacteroidales; Bacteroidaceae; Bacteroides; Bacteroides fragilis
Glycoside Hydrolases (GH) in 153 proteins; GlycosylTransferases (GT) in 84 proteins; Polysaccharide Lyases (PL) in 2 proteins; Carbohydrate Esterases (CE) in 6 proteins; Carbohydrate-Binding Modules (CBM) in 19 proteins

GH2
  BF638R_0341 [CBW20942.1]
  BF638R_0707 (LacZ) [CBW21291.1]
  BF638R_1674 [CBW22202.1]
  BF638R_0385 (LacZ) [CBW20982.1]
  BF638R_0029 [CBW20645.1]
  BF638R_0145 [CBW20753.1]
  BF638R_1737 (BgaA) [CBW22263.1]
  BF638R_0910 (BgaM) [CBW21480.1]
  BF638R_1732 (BmnA) [CBW22258.1]
  BF638R_3110 [CBW23585.1]
  BF638R_0337 (UidA) [CBW20938.1]
  BF638R_3232 [CBW23708.1]
  BF638R_0916 [CBW21485.1]
GH2+CBM32
  β-galactosidase (BfGH2_9; BF638R_1918) [CBW22442.1]
  BF638R_0619 (LacZ) [CBW21207.1]
GH3
  β-glucosidase [AAB62870.1]
  BF638R_0562 [CBW21153.1]
  BF638R_2910 [CBW23395.1]
  BF638R_0396 (BglX) [CBW20993.1]
  BF638R_0563 [CBW21154.1]
  BF638R_0824 (BglX) [CBW21397.1]
  BF638R_0816 [CBW21389.1]
  BF638R_0335 (CbG) [CBW20936.1]
  BF638R_0920 [CBW21489.1]
  BF638R_2915 [CBW23400.1]
GH5
  BF638R_0823 [CBW21396.1]
GH13
  BF638R_3158 [CBW23635.1]
  BF638R_3074 [CBW23549.1]
  BF638R_3126 [CBW23601.1]
  BF638R_2349 [CBW22861.1]
GH16
  BF638R_4219 [CBW24642.1]
  BF638R_4104 [CBW24541.1]
  BF638R_1597 [CBW22129.1]
  BF638R_3140 [CBW23615.1]
  BF638R_0672 [CBW21256.1]
  BF638R_4106 [CBW24543.1]
GH18
  BF638R_1327 [CBW21872.1]
  BF638R_3441 [CBW23903.1]
GH20
  BF638R_3111 [CBW23586.1]
  BF638R_0386 (NahA) [CBW20983.1]
  BF638R_1735 (NahC) [CBW22261.1]
  BF638R_4105 [CBW24542.1]
  BF638R_1016 [CBW21582.1]
  BF638R_0711 [CBW21295.1]
  BF638R_3114 [CBW23589.1]
  BF638R_1733 (NahB) [CBW22259.1]
  BF638R_3121 [CBW23596.1]
  BF638R_3685 [CBW24136.1]
  BF638R_2251 [CBW22765.1]
  BF638R_1729 (NahA) [CBW22255.1]
GH23
  BF638R_3043 [CBW23520.1]
  BF638R_3397 [CBW23860.1]
GH23+CBM50
  BF638R_0736 [CBW21319.1]
GH24
  BF638R_0251 [CBW20854.1]
GH25
  BF638R_2941 [CBW23424.1]
GH26
  BF638R_0822 (ManA) [CBW21395.1]
  BF638R_0829 (ManA) [CBW21402.1]
GH27
  BF638R_1499 [CBW22036.1]
  BF638R_4272 [CBW24693.1]
GH27+CBM35
  BF638R_0283 (AgL) [CBW20884.1]
GH29
  BF638R_3614 [CBW24067.1]
  BF638R_0028 [CBW20644.1]
  BF638R_3109 [CBW23584.1]
  BF638R_0860 [CBW21433.1]
  BF638R_0706 [CBW21290.1]
  BF638R_0866 (AlfA) [CBW21439.1]
  BF638R_3228 [CBW23704.1]
  BF638R_3274 [CBW23747.1]
GH31
  BF638R_1264 [CBW21810.1]
  BF638R_0547 (XylS) [CBW21138.1]
  BF638R_1401 [CBW21940.1]
GH31+CBM32
  BF638R_1132 [CBW21686.1]
GH32
  BF638R_3203 (ScrL) [CBW23679.1]
  BF638R_4487 [CBW24896.1]
GH33
  BF638R_3784 [CBW24233.1]
GH35
  BF638R_3868 [CBW24316.1]
  BF638R_0620 (LacA) [CBW21208.1]
  BF638R_4107 [CBW24544.1]
  BF638R_4142 [CBW24573.1]
GH35+CBM32
  BF638R_3738 [CBW24187.1]
GH36
  BF638R_0288 (AgA) [CBW20889.1]
  BF638R_0546 (AgA) [CBW21137.1]
  BF638R_0859 [CBW21432.1]
GH38
  BF638R_0344 (MaN) [CBW20945.1]
GH43
  BF638R_4248 [CBW24670.1]
  BF638R_0349 (AbnA) [CBW20950.1]
  BF638R_1266 [CBW21812.1]
  BF638R_0340 [CBW20941.1]
  BF638R_3588 [CBW24042.1]
  BF638R_0334 [CBW20935.1]
  BF638R_0360 [CBW20959.1]
GH43+CBM6
  BF638R_0359 [CBW20958.1]
GH43+CBM91
  BF638R_0621 (XylB) [CBW21209.1]
GH51+GH120
  BF638R_2908 [CBW23394.1]
GH57
  BF638R_0982 [CBW21548.1]
GH63
  BF638R_1756 [CBW22282.1]
GH65
  BF638R_3173 [CBW23650.1]
GH73+CBM50+CBM50
  BF638R_1507 [CBW22044.1]
GH76
  BF638R_0352 [CBW20951.1]
  BF638R_0336 [CBW20937.1]
  BF638R_3335 [CBW23803.1]
GH78
  BF638R_0375 [CBW20972.1]
  BF638R_0595 [CBW21183.1]
GH84
  BF638R_3871 [CBW24319.1]
GH88
  BF638R_0388 [CBW20985.1]
GH89
  BF638R_0648 (NaglU) [CBW21233.1]
GH92
  BF638R_0725 [CBW21309.1]
  BF638R_0700 [CBW21284.1]
  BF638R_0724 [CBW21308.1]
  BF638R_0728 [CBW21312.1]
  BF638R_1753 [CBW22279.1]
  BF638R_3728 [CBW24177.1]
  BF638R_0355 [CBW20954.1]
  BF638R_1736 [CBW22262.1]
  BF638R_3265 [CBW23740.1]
GH95
  BF638R_0616 [CBW21204.1]
  BF638R_4337 [CBW24755.1]
  BF638R_0915 [CBW21484.1]
GH97
  BF638R_1322 [CBW21867.1]
  BF638R_3329 [CBW23797.1]
  BF638R_3837 [CBW24286.1]
  BF638R_1205 (SusB) [CBW21755.1]
GH109
  BF638R_0912 [CBW21482.1]
  BF638R_0934 [CBW21502.1]
GH110
  BF638R_0903 [CBW21474.1]
  BF638R_4333 [CBW24751.1]
GH115
  BF638R_0587 [CBW21176.1]
GH123
  BF638R_4070 [CBW24512.1]
GH125
  BF638R_0356 [CBW20955.1]
GH127
  BF638R_4256 [CBW24678.1]
  BF638R_0373 [CBW20970.1]
  BF638R_4266 [CBW24688.1]
GH130
  BF638R_0830 [CBW21403.1]
  BF638R_1332 [CBW21876.1]
GH142
  BF638R_3331 [CBW23799.1]
GH144
  BF638R_0395 [CBW20992.1]
  BF638R_4249 [CBW24671.1]
GH154
  BF638R_0384 [CBW20981.1]
GH159
  BF638R_3540 [CBW23996.1]
GH163
  BF638R_0421 [CBW21017.1]
GH171
  BF638R_0446 [CBW21042.1]
  BF638R_0438 [CBW21034.1]
GH172
  BF638R_4481 [CBW24890.1]
  BF638R_4141 [CBW24572.1]
GH181
  BF638R_2942 [CBW23425.1]
GH182
  BF638R_4367 [CBW24784.1]
GT1
  BF638R_3020 [CBW23497.1]
GT2
  BF638R_0004 [CBW20620.1]
  BF638R_3698 [CBW24149.1]
  BF638R_0442 [CBW21038.1]
  BF638R_1200 [CBW21750.1]
  BF638R_2129 [CBW22647.1]
  BF638R_4465 [CBW24874.1]
  BF638R_0176 [CBW20784.1]
  BF638R_2130 [CBW22648.1]
  BF638R_0495 [CBW21089.1]
  BF638R_0805 [CBW21378.1]
  BF638R_2121 [CBW22639.1]
  BF638R_2122 [CBW22640.1]
  BF638R_2126 [CBW22644.1]
  BF638R_2587 [CBW23093.1]
  BF638R_2803 [CBW23296.1]
  BF638R_2971 [CBW23452.1]
  BF638R_3297 [CBW23766.1]
  BF638R_3475 [CBW23936.1]
  BF638R_3476 [CBW23937.1]
  BF638R_3480 [CBW23941.1]
  BF638R_3890 [CBW24337.1]
  BF638R_0177 [CBW20785.1]
  BF638R_0786 [CBW21364.1]
  BF638R_0788 [CBW21366.1]
  BF638R_1872 [CBW22396.1]
  BF638R_2593 [CBW23099.1]
  BF638R_2811 [CBW23303.1]
  BF638R_3479 [CBW23940.1]
  BF638R_3761 [CBW24210.1]
GT3
  BF638R_2752 [CBW23247.1]
GT4
  WcgE [AAD56737.1]
  WcgM [AAD56745.1]
  BF638R_0980 [CBW21547.1]
  BF638R_3264 [CBW23739.1]
  BF638R_1881 [CBW22405.1]
  BF638R_4464 [CBW24873.1]
  BF638R_0008 [CBW20624.1]
  BF638R_1447 [CBW21986.1]
  BF638R_1453 [CBW21991.1]
  BF638R_1557 [CBW22093.1]
  BF638R_1558 [CBW22094.1]
  BF638R_1561 [CBW22096.1]
  BF638R_2124 [CBW22642.1]
  BF638R_2588 [CBW23094.1]
  BF638R_2590 [CBW23096.1]
  BF638R_2809 [CBW23301.1]
  BF638R_2813 [CBW23305.1]
  BF638R_2814 [CBW23306.1]
  BF638R_3478 [CBW23939.1]
  BF638R_3754 [CBW24203.1]
  BF638R_4458 [CBW24867.1]
  BF638R_0795 [CBW21373.1]
  BF638R_1877 [CBW22401.1]
  BF638R_2815 [CBW23307.1]
  BF638R_3898 [CBW24345.1]
  BF638R_3908 [CBW24355.1]
  BF638R_4284 [CBW24704.1]
  BF638R_4460 [CBW24869.1]
GT5
  BF638R_0984 (fragment) [CBW21550.1]
GT8
  BF638R_4286 [CBW24706.1]
  BF638R_0174 [CBW20782.1]
GT10
  BF638R_3891 [CBW24338.1]
GT11
  BF638R_1875 [CBW22399.1]
  BF638R_2812 [CBW23304.1]
GT19
  BF638R_0742 (LpxB) [CBW21325.1]
GT26
  BF638R_2816 [CBW23308.1]
GT28
  BF638R_0306 (MurG) [CBW20907.1]
GT30
  BF638R_4066 (KdtA) [CBW24508.1]
GT35
  BF638R_2751 [CBW23246.1]
GT51
  BF638R_2336 [CBW22848.1]
  BF638R_1930 [CBW22454.1]
  BF638R_1418 [CBW21957.1]
  BF638R_0542 [CBW21134.1]
GT101
  BF638R_2123 [CBW22641.1]
GT119
  BF638R_3951 (MrdB) [CBW24396.1]
  BF638R_0307 (FtsW) [CBW20908.1]
GT122
  BF638R_0793 [CBW21371.1]
  BF638R_3477 [CBW23938.1]
GTnc
  WcgB [AAD56733.1]
  WcgI [AAD56741.1]
  BF638R_1604 [CBW22134.1]
  BF638R_2592 [CBW23098.1]
  BF638R_3763 [CBW24212.1]
PL8
  BF638R_1599 [CBW22130.1]
PL33
  BF638R_0389 [CBW20986.1]
CE4
  BF638R_0072 [CBW20685.1]
CE9
  BF638R_2959 [CBW23440.1]
  BF638R_2760 [CBW23256.1]
CE11
  BF638R_0886 (LpxC) [CBW21457.1]
CE20
  BF638R_3330 [CBW23798.1]
  BF638R_1731 (EstS) [CBW22257.1]
CBM6
  BF638R_0821 [CBW21394.1]
CBM20+CBM20+GH77
  BF638R_3693 [CBW24144.1]
CBM32
  BF638R_0705 [CBW21289.1]
CBM48+GH13
  BF638R_2348 [CBW22860.1]
CBM66+GH51
  BF638R_0374 [CBW20971.1]
CBM93+GH33
  BF638R_4097 (NanH2) [CBW24534.1]
  BF638R_1728 (NanH) [CBW22254.1]
CBM98+CBM48+GH13
  BF638R_3167 [CBW23644.1]
CBMnc
  BF638R_1893 [CBW22417.1]